Protein ubiquitination in Panagrellus redivivus

Class: Protein modification. Proteins placed by automatic annotation (unreviewed entries).

Other members. Genes: A0A7E4UPF6, A0A7E4URT3, A0A7E4UUC9, A0A7E4UUD6, A0A7E4UUN1, A0A7E4UW06, A0A7E4UYV5, A0A7E4V081, A0A7E4V105, A0A7E4V4P7, A0A7E4VGA6, A0A7E4VH56, A0A7E4VI27, A0A7E4VIY0, A0A7E4VJZ5, A0A7E4VMB4, A0A7E4VNT6, A0A7E4VRA0, A0A7E4VRK4, A0A7E4VZH7, A0A7E4W1J9, A0A7E4W5Z9, A0A7E4W687, A0A7E4W8K1, A0A7E4WAZ4, A0A7E4ZW85, A0A7E4ZWD4
